MapMan bin: External stimuli response > pathogen > pattern-triggered immunity (PTI) network > fungal elicitor response > CERK1-LYK5 chitin receptor complex > component LYK5
Species: Tripterygium wilfordii
Database: MapMan bin assignment (PLAZA 5.0)
Identifier: 26.9.1.2.1.1
Parent bin: External stimuli response > pathogen > pattern-triggered immunity (PTI) network > fungal elicitor response > CERK1-LYK5 chitin receptor complex

Genes assigned to this bin (1):
- TWI36G1589
